DNA replication in Meiothermus granaticius NBRC 107808

Class: Genetic information processing. Proteins placed by automatic annotation (unreviewed entries).

Member: ribonucleoside-diphosphate reductase (EC 1.17.4.1). Genes: nrdE (Mgrana_00397, A0A399FBP6)
  a 2'-deoxyribonucleoside 5'-diphosphate + [thioredoxin]-disulfide + H2O = a ribonucleoside 5'-diphosphate + [thioredoxin]-dithiol [RHEA:23252]
Other members. Genes: nrdF (Mgrana_00396, A0A399FEL7)
